Streptomycin biosynthesis in Plasmodium knowlesi (strain H)
Subsystem of Path2Models BMID000000140464, a genome-scale metabolic model of Plasmodium knowlesi (strain H). It holds 3 reactions and 3 genes.
The model assigns no subsystems; reactions are grouped by the KEGG pathway of their KEGG reaction, so a group may be only a fragment of its pathway. Arrows are two-way because the pipeline did not curate directions.

1. 1D-myo-inositol-3-phosphate lyase (isomerizing), EC 5.5.1.4
   beta-D-glucose 6-phosphate(2-) <-> 1D-myo-inositol 3-phosphate(2-)  (intracellular)
   Genes: PKNH_1021800 [PKH_102120]
   KEGG R07324

2. ATP:D-glucose 6-phosphotransferase, EC 2.7.1.1, 2.7.1.2
   H(+) + beta-D-glucose 6-phosphate(2-) + ADP <-> ATP + D-glucopyranose  (intracellular)
   Genes: PKNH_1126200 [PKH_112550]
   KEGG R00299

3. alpha-D-Glucose 1-phosphate 1,6-phosphomutase, EC 5.4.2.2, 5.4.2.5
   beta-D-glucose 6-phosphate(2-) <-> alpha-D-glucose 1-phosphate(2-)  (intracellular)
   Genes: PKNH_0812300 [PKH_081200]
   KEGG R08639